Organism: Niastella caeni. Proteins placed by automatic annotation (unreviewed entries).

Sub-pathway: 7,8-dihydroneopterin triphosphate from GTP
Step 1 of 1: GTP cyclohydrolase I (EC 3.5.4.16). Genes: folE (FAM09_27835, A0A4S8HAN6)
  GTP + H2O = 7,8-dihydroneopterin 3'-triphosphate + formate + H(+) [RHEA:17473]

Pathway: 7,8-dihydroneopterin triphosphate biosynthesis (cofactor biosynthesis) in Niastella caeni.
